Sulfate assimilation in Colletotrichum shisoi

Class: Sulfur metabolism. Proteins placed by automatic annotation (unreviewed entries).

Member: adenylyl-sulfate kinase (EC 2.7.1.25). Genes: MET3 (CSHISOI_00180, A0A5Q4CA32)
  adenosine 5'-phosphosulfate + ATP = 3'-phosphoadenylyl sulfate + ADP + H(+) [RHEA:24152]
